Organism: Ruegeria intermedia. Proteins placed by automatic annotation (unreviewed entries).

Sub-pathway: L-ornithine and urea from L-arginine
Step 1 of 1: arginase (EC 3.5.3.1). Genes: SAMN05444279_11165 (A0A1M4XCG0)
  L-arginine + H2O = urea + L-ornithine [RHEA:20569]

Pathway: urea cycle (nitrogen metabolism) in Ruegeria intermedia.
